A KEGG organism pathway
Organism: Paracoccus aestuarii (Prokaryotes > Bacteria > Alphaproteobacteria > Paracoccus)
The steps and any description are KEGG's general ones. This genome's genes are matched to them by orthology.

Reactions
- 2-Chloroethanol => Chloroacetaldehyde. 2-Chloroethanol + 2 Ferricytochrome c <=> Chloroacetaldehyde + 2 Ferrocytochrome c + 2 H+ (R05285, EC 1.1.2.8). Catalysed by alcohol dehydrogenase (cytochrome c): JHW48_16035.
- Chloroacetaldehyde => Chloroacetic acid. Chloroacetaldehyde + NAD+ + H2O <=> Chloroacetic acid + NADH + H+ (R05286, EC 1.2.1.3). Catalysed by aldehyde dehydrogenase (NAD+): JHW48_12805, JHW48_14210, JHW48_15240.
- trans-3-Chloro-2-propene-1-ol => trans-3-Chloroallyl aldehyde. trans-3-Chloro-2-propene-1-ol + NAD+ <=> trans-3-Chloroallyl aldehyde + NADH + H+ (R05233, EC 1.1.1.1). Catalysed by S-(hydroxymethyl)glutathione dehydrogenase / alcohol dehydrogenase: JHW48_00135.
- trans-3-Chloroallyl aldehyde => trans-3-Chloroacrylic acid. trans-3-Chloroallyl aldehyde + H2O <=> trans-3-Chloroacrylic acid + 2 H+ (R05237, EC 1.2.1.3). Catalysed by aldehyde dehydrogenase (NAD+): JHW48_12805, JHW48_14210, JHW48_15240.
- cis-3-Chloro-2-propene-1-ol => cis-3-Chloroallyl aldehyde. cis-3-Chloro-2-propene-1-ol + NAD+ <=> cis-3-Chloroallyl aldehyde + NADH + H+ (R05234, EC 1.1.1.1). Catalysed by S-(hydroxymethyl)glutathione dehydrogenase / alcohol dehydrogenase: JHW48_00135.
- cis-3-Chloroallyl aldehyde => cis-3-Chloroacrylic acid. cis-3-Chloroallyl aldehyde + H2O <=> cis-3-Chloroacrylic acid + 2 H+ (R05238, EC 1.2.1.3). Catalysed by aldehyde dehydrogenase (NAD+): JHW48_12805, JHW48_14210, JHW48_15240.

Name of this pathway: Chloroalkane and chloroalkene degradation - Paracoccus aestuarii
KEGG pathway paex00625
Class: Metabolism > Xenobiotics biodegradation and metabolism
